A KEGG organism pathway
Organism: Chloroflexus aggregans (Prokaryotes > Bacteria > Chloroflexota > Chloroflexus)
Genes are placed on KEGG's reference pathway by orthology. The organism may not use every step.

[Reaction sequence 1 (genes listed for only part of it)]
1) L-Tyrosine <=> 3-(4-Hydroxyphenyl)pyruvate. L-Tyrosine + 2-Oxoglutarate <=> 3-(4-Hydroxyphenyl)pyruvate + L-Glutamate (R00734, EC 2.6.1.1). Catalysed by aspartate aminotransferase: Cagg_3038.
2) 3-(4-Hydroxyphenyl)pyruvate => Homogentisate. 3-(4-Hydroxyphenyl)pyruvate + Oxygen <=> Homogentisate + CO2 (R02521, EC 1.13.11.27). Catalysed by 4-hydroxyphenylpyruvate dioxygenase: Cagg_2744.
3) Homogentisate => 4-Maleylacetoacetate. Homogentisate + Oxygen <=> 4-Maleylacetoacetate (R02519, EC 1.13.11.5). Catalysed by homogentisate 1,2-dioxygenase: Cagg_3805.
4) 4-Maleylacetoacetate => 4-Fumarylacetoacetate. Reaction R03181. No gene is listed for this step.
5) 4-Fumarylacetoacetate => Acetoacetate + Fumarate. Acetoacetate + Fumarate <=> 4-Fumarylacetoacetate + H2O (R01364, EC 3.7.1.2). Catalysed by fumarylacetoacetase: Cagg_3806.

[Further reactions]
  3,4-Dihydroxy-L-phenylalanine => Dopamine. 3,4-Dihydroxy-L-phenylalanine <=> Dopamine + CO2 (R02080, EC 4.1.1.28). Catalysed by aromatic-L-amino-acid/L-tryptophan decarboxylase: Cagg_1126.
  L-Tyrosine <=> Phenol. L-Tyrosine + H2O <=> Phenol + Pyruvate + Ammonia (R00728, EC 4.1.99.2). Catalysed by tyrosine phenol-lyase: Cagg_3438.
  L-Tyrosine => Tyramine. L-Tyrosine <=> Tyramine + CO2 (R00736, EC 4.1.1.28). Catalysed by aromatic-L-amino-acid/L-tryptophan decarboxylase: Cagg_1126.
  Tyramine => 4-Hydroxyphenylacetaldehyde. Tyramine + H2O + Oxygen <=> 4-Hydroxyphenylacetaldehyde + Ammonia + Hydrogen peroxide (R02382, EC 1.4.3.4). Catalysed by monoamine oxidase: Cagg_2535.
  4-Hydroxyphenylacetate => 3,4-Dihydroxyphenylacetate. 4-Hydroxyphenylacetate + Oxygen + NADH + H+ <=> 3,4-Dihydroxyphenylacetate + NAD+ + H2O (R02698, EC 1.14.14.9). Catalysed by 4-hydroxyphenylacetate 3-monooxygenase: Cagg_2030.
  2,4-Dihydroxyhept-2-enedioate => Succinate semialdehyde. Succinate semialdehyde + Pyruvate <=> 2,4-Dihydroxyhept-2-enedioate (R01647, EC 4.1.2.52). Catalysed by 4-hydroxy-2-oxoheptanedioate aldolase: Cagg_1797.
  Succinate semialdehyde => Succinate. Succinate semialdehyde + NAD+ + H2O <=> Succinate + NADH + H+ (R00713, EC 1.2.1.16). Catalysed by succinate-semialdehyde dehydrogenase / glutarate-semialdehyde dehydrogenase: Cagg_2534.
  Succinate semialdehyde => Succinate. Succinate semialdehyde + NADP+ + H2O <=> Succinate + NADPH + H+ (R00714, EC 1.2.1.16, 1.2.1.79). Catalysed by succinate-semialdehyde dehydrogenase / glutarate-semialdehyde dehydrogenase: Cagg_2534.
  Dopamine => 3,4-Dihydroxyphenylacetaldehyde. Dopamine + H2O + Oxygen <=> 3,4-Dihydroxyphenylacetaldehyde + Ammonia + Hydrogen peroxide (R04300, EC 1.4.3.4). Catalysed by monoamine oxidase: Cagg_2535.
  3-Methoxytyramine => 3-Methoxy-4-hydroxyphenylacetaldehyde. 3-Methoxytyramine + H2O + Oxygen <=> 3-Methoxy-4-hydroxyphenylacetaldehyde + Hydrogen peroxide + Ammonia (R04890, EC 1.4.3.4). Catalysed by monoamine oxidase: Cagg_2535.
  L-Noradrenaline => 3,4-Dihydroxymandelaldehyde. L-Noradrenaline + H2O + Oxygen <=> 3,4-Dihydroxymandelaldehyde + Ammonia + Hydrogen peroxide (R02532, EC 1.4.3.4). Catalysed by monoamine oxidase: Cagg_2535.
  L-Normetanephrine => 3-Methoxy-4-hydroxyphenylglycolaldehyde. L-Normetanephrine + H2O + Oxygen <=> 3-Methoxy-4-hydroxyphenylglycolaldehyde + Ammonia + Hydrogen peroxide (R04893, EC 1.4.3.4). Catalysed by monoamine oxidase: Cagg_2535.
  L-Adrenaline => 3,4-Dihydroxymandelaldehyde. L-Adrenaline + H2O + Oxygen <=> 3,4-Dihydroxymandelaldehyde + Methylamine + Hydrogen peroxide (R02919, EC 1.4.3.4). Catalysed by monoamine oxidase: Cagg_2535.
  L-Metanephrine => 3-Methoxy-4-hydroxyphenylglycolaldehyde. L-Metanephrine + H2O + Oxygen <=> 3-Methoxy-4-hydroxyphenylglycolaldehyde + Hydrogen peroxide + Methylamine (R04894, EC 1.4.3.4). Catalysed by monoamine oxidase: Cagg_2535.
  3-Hydroxyphenylacetate => 3,4-Dihydroxyphenylacetate. 3-Hydroxyphenylacetate + Oxygen + NADH + H+ <=> 3,4-Dihydroxyphenylacetate + NAD+ + H2O (R03299, EC 1.14.14.9). Catalysed by 4-hydroxyphenylacetate 3-monooxygenase: Cagg_2030.
  3,4-Dihydroxyphenylethyleneglycol <=> 3,4-Dihydroxymandelaldehyde. 3,4-Dihydroxyphenylethyleneglycol + NAD+ <=> 3,4-Dihydroxymandelaldehyde + NADH + H+ (R04880, EC 1.1.1.1). Catalysed by alcohol dehydrogenase: Cagg_1718.

Name of this pathway: Tyrosine metabolism - Chloroflexus aggregans
KEGG pathway cag00350
Class: Metabolism > Amino acid metabolism
